Organism: Alishewanella aestuarii B11. Proteins placed by automatic annotation (unreviewed entries).

Sub-pathway: CDP-diacylglycerol from sn-glycerol 3-phosphate
Step 1 of 3: glycerol-3-phosphate 1-O-acyltransferase (EC 2.3.1.15). Genes: plsB (AEST_27190, J1Q0B4)
  sn-glycerol 3-phosphate + an acyl-CoA = a 1-acyl-sn-glycero-3-phosphate + CoA [RHEA:15325]
Step 2 of 3: 1-acylglycerol-3-phosphate O-acyltransferase (EC 2.3.1.51). Genes: AEST_22920 (J1YBG6)
  a 1-acyl-sn-glycero-3-phosphate + an acyl-CoA = a 1,2-diacyl-sn-glycero-3-phosphate + CoA [RHEA:19709]
Step 3 of 3: phosphatidate cytidylyltransferase (EC 2.7.7.41). Genes: AEST_09470 (J1QKV3)
  a 1,2-diacyl-sn-glycero-3-phosphate + CTP + H(+) = a CDP-1,2-diacyl-sn-glycerol + diphosphate [RHEA:16229]

Pathway: CDP-diacylglycerol biosynthesis (phospholipid metabolism) in Alishewanella aestuarii B11.
